UDP-alpha-D-xylose biosynthesis in Ornithorhynchus anatinus

Class: Nucleotide-sugar biosynthesis. Proteins placed by automatic annotation (unreviewed entries).

Sub-pathway: UDP-alpha-D-xylose from UDP-alpha-D-glucuronate
Step 1 of 1: UDP-glucuronate decarboxylase (EC 4.1.1.35). Genes: UXS1 (K7E6L4)
  UDP-alpha-D-glucuronate + H(+) = UDP-alpha-D-xylose + CO2 [RHEA:23916]
